A KEGG organism pathway
Organism: Paenibacillus glycanilyticus DQ-1
Genes are placed on KEGG's reference pathway by orthology. The organism may not use every step.
Only part of this genome's gene assignments is listed here.

[Reactions]
L-Asparaginyl-tRNA(Asn) => L-Aspartyl-tRNA(Asn). L-Asparaginyl-tRNA(Asn) + L-Glutamate + Orthophosphate + ADP <=> L-Aspartyl-tRNA(Asn) + L-Glutamine + ATP + H2O (R04212, EC 6.3.5.6). Catalysed by aspartyl-tRNA(Asn)/glutamyl-tRNA(Gln) amidotransferase subunit B: gatB (ACR9FF_05690).
L-Glutamate => L-Glutamyl-tRNA(Gln). ATP + L-Glutamate + tRNA(Gln) <=> AMP + Diphosphate + L-Glutamyl-tRNA(Gln) (R03651, EC 6.1.1.24). Catalysed by nondiscriminating glutamyl-tRNA synthetase: gltX (ACR9FF_27795).
Glutaminyl-tRNA => L-Glutamyl-tRNA(Gln). Glutaminyl-tRNA + L-Glutamate + Orthophosphate + ADP <=> L-Glutamyl-tRNA(Gln) + L-Glutamine + ATP + H2O (R03905, EC 6.3.5.7). Catalysed by aspartyl-tRNA(Asn)/glutamyl-tRNA(Gln) amidotransferase subunit B: gatB.
L-Lysine => L-Lysyl-tRNA. ATP + L-Lysine + tRNA(Lys) <=> AMP + Diphosphate + L-Lysyl-tRNA (R03658, EC 6.1.1.6). Catalysed by lysyl-tRNA synthetase, class II: lysS (ACR9FF_00435).
L-Serine => L-Seryl-tRNA(Ser). ATP + L-Serine + tRNA(Ser) <=> AMP + Diphosphate + L-Seryl-tRNA(Ser) (R03662, EC 6.1.1.11). Catalysed by seryl-tRNA synthetase: serS (ACR9FF_00505), serS (ACR9FF_29865).
L-Glutamate => L-Glutamyl-tRNA(Glu). tRNA(Glu) + L-Glutamate + ATP <=> L-Glutamyl-tRNA(Glu) + Diphosphate + AMP (R05578, EC 6.1.1.17, 6.1.1.24). Catalysed by glutamyl-tRNA synthetase: gluQRS (ACR9FF_16625); nondiscriminating glutamyl-tRNA synthetase: gltX.
L-Serine => L-Seryl-tRNA(Sec). ATP + L-Serine + tRNA(Sec) <=> AMP + Diphosphate + L-Seryl-tRNA(Sec) (R08218, EC 6.1.1.11). Catalysed by seryl-tRNA synthetase: serS.

The pathway described above: Aminoacyl-tRNA biosynthesis - Paenibacillus glycanilyticus DQ-1
KEGG pathway pgly00970
Class: Genetic Information Processing > Translation
